One subsystem of Path2Models BMID000000141455, a genome-scale metabolic model of Apis mellifera: 1 reaction and 2 genes.
The model assigns no subsystems; reactions are grouped by the KEGG pathway of their KEGG reaction, so a group may be only a fragment of its pathway. Arrows are two-way because the pipeline did not curate directions.

- H(+) + L-tryptophan zwitterion ⇌ CO(2) + tryptaminium in the intracellular. L-Tryptophan decarboxy-lyase (EC 4.1.1.28), encoded by LOC410638 or LOC410948.

Subsystem: Indole alkaloid biosynthesis